Nucleocytoplasmic transport - Sitophilus oryzae (rice weevil)
KEGG pathway soy03013
Organism: Sitophilus oryzae (rice weevil) (Eukaryotes > Animals > Insects > Coleoptera)
Genes are placed on KEGG's reference pathway by orthology. The organism may not use every step.
Class: Genetic Information Processing > Translation

## Genes
- 115891597: aladin-like [K14320]
- 115888908: nucleoporin-like protein amo1 [K14321]
- 115874772: nucleoporin GLE1 isoform X1 [K18723]
- Rae1 (115882674): mRNA export factor [K14298]
- Nup98-96 (115884927): nuclear pore complex protein Nup98-Nup96 [K14297]
- 115887768: nuclear pore complex protein Nup214-like [K14317]
- mbo (115890075): nuclear pore complex protein Nup88 [K14318]
- 115890037: E3 SUMO-protein ligase RanBP2 [K12172; EC 2.3.2.-]
- RanGAP (115880329): ran GTPase-activating protein 1 [K14319]
- lwr (115881934): SUMO-conjugating enzyme UBC9-B [K10577]
- Sumo (115889684): small ubiquitin-related modifier 3 [K12160]
- Nup160 (115891829): nuclear pore complex protein Nup160 homolog isoform X1 [K14303]
- Nup75 (115881109): nuclear pore complex protein Nup85 [K14304]
- 115884934: protein SEC13 homolog [K14004]
- Nup107 (115877757): nuclear pore complex protein Nup107 [K14301]
- Nup133 (115876771): nuclear pore complex protein Nup133 [K14300]
- Nup44A (115874665): nucleoporin SEH1 isoform X1 [K14299]
- 115887252: nucleoporin Nup43 [K14305]
- Nup37 (115888167): nucleoporin Nup37 [K14302]
- Elys (115875413): protein ELYS isoform X1 [K25129]
- 115887320: nuclear pore glycoprotein p62 [K14306]
- 115883994: nuclear pore complex protein Nup58-like isoform X1 [K14307]
- 115889619: nucleoporin p54-like [K14308]
- 115889626: probable nucleoporin Nup54 [K14308]
- Nup205 (115890131): nuclear pore complex protein Nup205 [K14310]
- Nup188 (115876597): uncharacterized protein LOC115876597 [K14311]
- Nup154 (115884501): nuclear pore complex protein Nup154 [K14312]
- 115876485: nuclear pore complex protein Nup93-like [K14309]
- 115878724: nucleoporin Nup35 [K14313]
- Ndc1 (115884594): nucleoporin NDC1 [K14315]
- Kr-h2 (115876411): Krueppel homolog 2 [K20724]
- Mgtor (115877815): nucleoprotein TPR isoform X1 [K09291]
- Nup50 (115891462): nuclear pore complex protein Nup50 [K14295]
- 115889989: nuclear pore complex protein Nup153 isoform X1 [K14296]
- 115885757: importin subunit alpha-1-like [K15043]
- 115876390: importin subunit alpha-3 [K23583]
- 115886748: importin subunit alpha-7 isoform X1 [K15042]
- 115887378: importin subunit beta-like isoform X1 [K14293]
- 115891621: LOW QUALITY PROTEIN: importin subunit beta-like [K14293]
- 115876842: transportin-1 [K18752]
- 115888104: transportin-3 [K15436]
- 115878993: importin-4-like [K20221]
- Karybeta3 (115877527): importin-5 [K20222]
- 115887474: importin-7 isoform X1 [K20223]
- 115882495: uncharacterized protein LOC115882495 [K20224]
- 115878581: importin-11-like [K25201]
- cdm (115886559): importin-13 [K25202]
- 115879934: snurportin-1 [K13151]
- 115875360: exportin-1 [K14290]
- Cse1 (115877448): exportin-2 [K18423]
- 115888321: exportin-4-like [K25203]
- 115874517: exportin-5-like [K14289]
- 115880345: exportin-5-like [K14289]
- 115884378: exportin-6-A-like [K25204]
- Ranbp16 (115882420): exportin-7 [K18460]
- Ran (115890766): GTP-binding nuclear protein Ran [K07936]
- Efa1 (115876831): elongation factor 1-alpha [K03231]
- 115879615: elongation factor 1-alpha-like [K03231]
- 115886139: phosphorylated adapter RNA export protein-like [K14291]
- Cbp80 (115877025): nuclear cap-binding protein subunit 1 [K12882]
- Cbp20 (115886414): nuclear cap-binding protein subunit 2 [K12883]
- Nmd3 (115877561): 60S ribosomal export protein NMD3 [K07562]
- tsu (115887996): RNA-binding protein 8A [K12876]
- mago (115879731): protein mago nashi [K12877]
- btz (115889319): protein CASC3 isoform X1 [K14323]
- 115882795: eukaryotic initiation factor 4A-III [K13025; EC 5.6.2.7]
- Acn (115889564): apoptotic chromatin condensation inducer in the nucleus isoform X1 [K12875]
- Bin1 (115881958): histone deacetylase complex subunit SAP18 [K14324]
- Pnn (115884971): pinin [K13114]
- Ref1 (115884422): THO complex subunit 4 [K12881]
- Upf1 (115884543): regulator of nonsense transcripts 1 homolog [K14326; EC 5.6.2.5, 5.6.2.3]
- Upf2 (115889967): regulator of nonsense transcripts 2 [K14327]
- 115881335: regulator of nonsense transcripts 3B-like [K14328]
- 115885267: nuclear RNA export factor 1-like [K14284]
- 115887574: nuclear RNA export factor 1-like [K14284]
- Nxt1 (115890109): NTF2-related export protein [K14285]
- Hel25E (115884526): ATP-dependent RNA helicase WM6 [K12812; EC 5.6.2.7]
- 115884071: serine/arginine repetitive matrix protein 1-like isoform X1 [K13171]
- Pym (115881061): partner of Y14 and mago [K14294]
- Hpr1 (115885727): THO complex subunit 1 [K12878]
- tho2 (115876412): THO complex subunit 2 isoform X1 [K12879]
- thoc5 (115879352): THO complex subunit 5 homolog isoform X1 [K13174]
- thoc6 (115886787): THO complex subunit 6 homolog [K13175]
- 115876852: THO complex subunit 7 homolog [K13176]
- 115888993: THO complex subunit 7 homolog [K13176]
- tex (115885989): THO complex subunit 3 [K12880]
